Arginine and proline metabolism - Cupriavidus pauculus
KEGG pathway cpau00330
Organism: Cupriavidus pauculus (Prokaryotes > Bacteria > Betaproteobacteria > Cupriavidus)
Derived from the reference map by orthology, which does not show that the pathway is active here.
Class: Metabolism > Amino acid metabolism

[Proline biosynthesis, glutamate => proline (module M00015, complete in this genome)]
1) L-Glutamate => L-Glutamyl 5-phosphate. ATP + L-Glutamate <=> ADP + L-Glutamyl 5-phosphate (R00239, EC 2.7.2.11). Catalysed by glutamate 5-kinase: EHF44_07865.
2) L-Glutamyl 5-phosphate => L-Glutamate 5-semialdehyde. L-Glutamate 5-semialdehyde + Orthophosphate + NADP+ <=> L-Glutamyl 5-phosphate + NADPH + H+ (R03313, EC 1.2.1.41). Catalysed by glutamate-5-semialdehyde dehydrogenase: EHF44_08210.
3) L-Glutamate 5-semialdehyde <=> (S)-1-Pyrroline-5-carboxylate. L-Glutamate 5-semialdehyde <=> (S)-1-Pyrroline-5-carboxylate + H2O (R03314). Non-enzymatic.
4) (S)-1-Pyrroline-5-carboxylate <=> L-Proline. L-Proline + NADP+ <=> (S)-1-Pyrroline-5-carboxylate + NADPH + H+ (R01251, EC 1.5.1.2). Catalysed by pyrroline-5-carboxylate reductase: EHF44_08370.

[Proline degradation, proline => glutamate (module M00970, complete in this genome)]
1) L-Proline => (S)-1-Pyrroline-5-carboxylate. L-Proline + Quinone <=> (S)-1-Pyrroline-5-carboxylate + Hydroquinone (R01253, EC 1.5.5.2). Catalysed by RHH-type transcriptional regulator, proline utilization regulon repressor / proline dehydrogenase / delta 1-pyrroline-5-carboxylate dehydrogenase: EHF44_06005.
2) (S)-1-Pyrroline-5-carboxylate <=> L-Glutamate 5-semialdehyde. L-Glutamate 5-semialdehyde <=> (S)-1-Pyrroline-5-carboxylate + H2O (R03314). Non-enzymatic.
3) L-Glutamate 5-semialdehyde => L-Glutamate. L-Glutamate 5-semialdehyde + NADP+ + H2O <=> L-Glutamate + NADPH + H+ (R13148, EC 1.2.1.88). Catalysed by RHH-type transcriptional regulator, proline utilization regulon repressor / proline dehydrogenase / delta 1-pyrroline-5-carboxylate dehydrogenase: EHF44_06005.

[Polyamine biosynthesis, arginine => ornithine => putrescine (module M00134, partly present)]
1) L-Arginine => L-Ornithine. L-Arginine + H2O <=> L-Ornithine + Urea (R00551, EC 3.5.3.1). Catalysed by arginase: rocF (EHF44_20160). Alternatively: L-Arginine + 2 H2O <=> L-Ornithine + CO2 + 2 Ammonia (R13308, EC 3.5.3.27). Catalysed by arginine dihydrolase: EHF44_02460.
2) L-Ornithine => Putrescine. Reaction R00670. No gene is listed for this step.

[Polyamine biosynthesis, arginine => agmatine => putrescine => spermidine (module M00133, partly present)]
1) L-Arginine => Agmatine. L-Arginine <=> Agmatine + CO2 (R00566, EC 4.1.1.19). Catalysed by arginine decarboxylase: EHF44_09095.
2) Agmatine => Putrescine. Reaction R01157. No gene is listed for this step.
3) New starting compound: S-Adenosyl-L-methionine => S-Adenosylmethioninamine. Reaction R00178. No gene is listed for this step.
4) S-Adenosylmethioninamine + Putrescine => Spermidine. S-Adenosylmethioninamine + Putrescine <=> 5'-Methylthioadenosine + Spermidine (R01920, EC 2.5.1.16). Catalysed by spermidine synthase: EHF44_08160.

[Further reactions]
- N4-Acetylaminobutanal => 4-Acetamidobutanoate. N4-Acetylaminobutanal + NAD+ + H2O <=> 4-Acetamidobutanoate + NADH + H+ (R05050, EC 1.2.1.3). Catalysed by aldehyde dehydrogenase (NAD+): EHF44_02245, EHF44_13355, EHF44_13860, EHF44_24575.
- (S)-1-Pyrroline-5-carboxylate <=> L-Proline. L-Proline + NAD+ <=> (S)-1-Pyrroline-5-carboxylate + NADH + H+ (R01248, EC 1.5.1.2). Catalysed by pyrroline-5-carboxylate reductase: EHF44_08370.
- 4-Guanidinobutanamide => 4-Guanidinobutanoate. 4-Guanidinobutanamide + H2O <=> 4-Guanidinobutanoate + Ammonia (R03180, EC 3.5.1.4). Catalysed by amidase: EHF44_02950, EHF44_15125, EHF44_20520, EHF44_25365, EHF44_27300.
- Octopine => L-Arginine. Octopine + H2O + Acceptor <=> L-Arginine + Pyruvate + Reduced acceptor (R12707). Catalysed by octopine oxidase subunit A: EHF44_14150, EHF44_25770; octopine oxidase subunit B: EHF44_14160, EHF44_25780.
- 4-Aminobutyraldehyde => 4-Aminobutanoate. 4-Aminobutyraldehyde + NADP+ + H2O <=> 4-Aminobutanoate + NADPH + H+ (R01986, EC 1.2.1.3). Catalysed by aldehyde dehydrogenase (NAD+): EHF44_02245, EHF44_13355, EHF44_13860, EHF44_24575.
- 4-Aminobutyraldehyde => 4-Aminobutanoate. 4-Aminobutyraldehyde + NAD+ + H2O <=> 4-Aminobutanoate + NADH + H+ (R02549, EC 1.2.1.3). Catalysed by aldehyde dehydrogenase (NAD+): EHF44_02245, EHF44_13355, EHF44_13860, EHF44_24575.
- Spermidine => 4-Aminobutyraldehyde. Spermidine + Oxygen + H2O <=> 1,3-Diaminopropane + 4-Aminobutyraldehyde + Hydrogen peroxide (R01914, EC 1.5.99.6). Catalysed by spermidine dehydrogenase: EHF44_13455.
- Spermidine => 4-Aminobutyraldehyde. Spermidine + Acceptor + H2O <=> 1,3-Diaminopropane + 4-Aminobutyraldehyde + Reduced acceptor (R01915, EC 1.5.99.6). Catalysed by spermidine dehydrogenase: EHF44_13455.
- Creatinine <=> Creatine. Creatinine + H2O <=> Creatine (R01884, EC 3.5.2.10). Catalysed by creatinine amidohydrolase: EHF44_16015.
- Creatinine => N-Methylhydantoin. Creatinine + H2O <=> N-Methylhydantoin + Ammonia (R02922, EC 3.5.4.21). Catalysed by cytosine/creatinine deaminase: EHF44_18315.
- L-Glutamate 5-semialdehyde => L-Glutamate. L-Glutamate 5-semialdehyde + NAD+ + H2O <=> L-Glutamate + NADH + H+ (R00245, EC 1.2.1.88). Catalysed by RHH-type transcriptional regulator, proline utilization regulon repressor / proline dehydrogenase / delta 1-pyrroline-5-carboxylate dehydrogenase: EHF44_06005.
- (S)-1-Pyrroline-5-carboxylate => L-Glutamate. (S)-1-Pyrroline-5-carboxylate + NAD+ + 2 H2O <=> L-Glutamate + NADH + H+ (R00707, EC 1.2.1.88). Catalysed by RHH-type transcriptional regulator, proline utilization regulon repressor / proline dehydrogenase / delta 1-pyrroline-5-carboxylate dehydrogenase: EHF44_06005.
- L-Proline => Hydroxyproline. L-Proline + 2-Oxoglutarate + Oxygen <=> Hydroxyproline + Succinate + CO2 (R01252, EC 1.14.11.2). Catalysed by prolyl 4-hydroxylase: EHF44_07890, EHF44_16050.
- L-1-Pyrroline-3-hydroxy-5-carboxylate => Hydroxyproline. Hydroxyproline + NAD+ <=> L-1-Pyrroline-3-hydroxy-5-carboxylate + NADH + H+ (R03291, EC 1.5.1.2). Catalysed by pyrroline-5-carboxylate reductase: EHF44_08370.
- L-1-Pyrroline-3-hydroxy-5-carboxylate => Hydroxyproline. Hydroxyproline + NADP+ <=> L-1-Pyrroline-3-hydroxy-5-carboxylate + NADPH + H+ (R03293, EC 1.5.1.2). Catalysed by pyrroline-5-carboxylate reductase: EHF44_08370.
- L-4-Hydroxyglutamate semialdehyde => L-erythro-4-Hydroxyglutamate. L-erythro-4-Hydroxyglutamate + NADH + H+ <=> L-4-Hydroxyglutamate semialdehyde + NAD+ + H2O (R05051, EC 1.2.1.88). Catalysed by RHH-type transcriptional regulator, proline utilization regulon repressor / proline dehydrogenase / delta 1-pyrroline-5-carboxylate dehydrogenase: EHF44_06005.
- L-erythro-4-Hydroxyglutamate => (4R)-4-Hydroxy-2-oxoglutarate. L-erythro-4-Hydroxyglutamate + 2-Oxoglutarate <=> (4R)-4-Hydroxy-2-oxoglutarate + L-Glutamate (R05052, EC 2.6.1.1). Catalysed by aspartate aminotransferase: EHF44_27710.
- L-erythro-4-Hydroxyglutamate => (4R)-4-Hydroxy-2-oxoglutarate. D-Aspartate + (4R)-4-Hydroxy-2-oxoglutarate <=> Oxaloacetate + L-erythro-4-Hydroxyglutamate (R05053, EC 2.6.1.21). Catalysed by D-alanine transaminase: EHF44_11515.
- L-1-Pyrroline-3-hydroxy-5-carboxylate => L-erythro-4-Hydroxyglutamate. L-1-Pyrroline-3-hydroxy-5-carboxylate + NAD+ + 2 H2O <=> L-erythro-4-Hydroxyglutamate + NADH + H+ (R04444, EC 1.2.1.88). Catalysed by RHH-type transcriptional regulator, proline utilization regulon repressor / proline dehydrogenase / delta 1-pyrroline-5-carboxylate dehydrogenase: EHF44_06005.
- L-1-Pyrroline-3-hydroxy-5-carboxylate => L-erythro-4-Hydroxyglutamate. L-1-Pyrroline-3-hydroxy-5-carboxylate + NADP+ + 2 H2O <=> L-erythro-4-Hydroxyglutamate + NADPH + H+ (R04445, EC 1.2.1.88). Catalysed by RHH-type transcriptional regulator, proline utilization regulon repressor / proline dehydrogenase / delta 1-pyrroline-5-carboxylate dehydrogenase: EHF44_06005.
- 1-Pyrroline-2-carboxylate => L-Proline. L-Proline + NAD+ <=> 1-Pyrroline-2-carboxylate + NADH + H+ (R01246, EC 1.5.1.1). Catalysed by 1-piperideine-2-carboxylate/1-pyrroline-2-carboxylate reductase [NAD(P)H]: EHF44_05820.
- 1-Pyrroline-2-carboxylate => L-Proline. L-Proline + NADP+ <=> 1-Pyrroline-2-carboxylate + NADPH + H+ (R01249, EC 1.5.1.1). Catalysed by 1-piperideine-2-carboxylate/1-pyrroline-2-carboxylate reductase [NAD(P)H]: EHF44_05820.
- L-Ornithine <=> L-Proline. L-Ornithine <=> L-Proline + Ammonia (R00671, EC 4.3.1.12). Catalysed by ornithine cyclodeaminase: EHF44_02455, EHF44_14210.
- Peptide => L-Proline. Peptide + H2O <=> L-Proline + Peptide (R00135, EC 3.4.11.5). Catalysed by proline iminopeptidase: pip (EHF44_19785).

[Compounds on the reference map, across all species]
Peptide; S-Adenosyl-L-methionine; Pyruvate; L-Glutamate; Glyoxylate; L-Arginine; L-Ornithine; Urea; Putrescine; L-Proline; Agmatine; Sarcosine; p-Coumaroyl-CoA; Creatine; Spermidine; 4-Aminobutanoate; Feruloyl-CoA; 5-Aminopentanoate; N-Carbamoylputrescine; L-Aspartate 4-semialdehyde; Nitric oxide; 4-Aminobutyraldehyde; Guanidinoacetate; Spermine; D-Proline; Creatinine; Homocarnosine; 1,3-Diaminopropane; 4-Guanidinobutanoate; N-Carbamoylsarcosine; 5-Amino-2-oxopentanoic acid; S-Adenosylmethioninamine; Hydroxyproline; L-Glutamate 5-semialdehyde; N-Acetyl-L-glutamate 5-semialdehyde; Nopaline; Phosphocreatine; N-Methylhydantoin; 4-Guanidinobutanal; N-Acetylputrescine; 4-Acetamidobutanoate; 4-Guanidinobutanamide; Phosphoguanidinoacetate; L-Glutamyl 5-phosphate; N2-Succinyl-L-arginine; Norspermidine; N2-Succinyl-L-ornithine; 1-Pyrroline-2-carboxylate; 5-Guanidino-2-oxopentanoate; (S)-1-Pyrroline-5-carboxylate; Octopine; L-1-Pyrroline-3-hydroxy-5-carboxylate; trans-3-Hydroxy-L-proline; N-Succinyl-L-glutamate; N-Succinyl-L-glutamate 5-semialdehyde; N(omega)-Hydroxyarginine; N4-Acetylaminobutanal; L-4-Hydroxyglutamate semialdehyde; L-Arginine phosphate; (4R)-4-Hydroxy-2-oxoglutarate; L-erythro-4-Hydroxyglutamate; Feruloylputrescine; gamma-L-Glutamylputrescine; gamma-Glutamyl-gamma-aminobutyraldehyde; 4-(L-gamma-Glutamylamino)butanoate; Carboxyspermidine; Carboxynorspermidine; p-Coumaroylputrescine; cis-3-Hydroxy-L-proline; N1-(3-Aminopropyl)agmatine; N1-[(S)-3-amino-3-carboxypropyl]agmatine

[Modules complete in this genome]
- Proline biosynthesis, glutamate => proline (M00015)
- Proline degradation, proline => glutamate (M00970)

[Related pathways]
- Citrate cycle (TCA cycle); Arginine biosynthesis; Alanine, aspartate and glutamate metabolism; Glycine, serine and threonine metabolism; Cysteine and methionine metabolism; Lysine degradation; beta-Alanine metabolism; D-Amino acid metabolism; Glutathione metabolism; Glyoxylate and dicarboxylate metabolism; Butanoate metabolism; Pantothenate and CoA biosynthesis
